Pathway: Folate transport and metabolism - Anopheles moucheti
KEGG pathway amou04981
Organism: Anopheles moucheti (Eukaryotes > Animals > Insects > Diptera)
The steps and any description are KEGG's general ones. This genome's genes are matched to them by orthology.
Only part of this genome's gene assignments is listed here.
Class: Organismal Systems > Digestive system

[Genes]
* Dhfr (128300258): dihydrofolate reductase [K00287; EC 1.5.1.3]
* pug (128296847): C-1-tetrahydrofolate synthase, cytoplasmic isoform X1 [K00288; EC 1.5.1.5, 3.5.4.9, 6.3.4.3]
* 128303511: uncharacterized protein LOC128303511 [K00547; EC 2.1.1.10]
* 128299379: thymidylate synthase [K00560; EC 2.1.1.45]
* Shmt (128306646): serine hydroxymethyltransferase isoform X1 [K00600; EC 2.1.2.1]
* 128303592: folylpolyglutamate synthase, mitochondrial-like isoform X1 [K01930; EC 6.3.2.17]
* Mthfs (128301300): 5-formyltetrahydrofolate cyclo-ligase [K01934; EC 6.3.3.2]
* 128304981: multidrug resistance-associated protein 1-like [K05665; EC 7.6.2.3]
* 128304982: multidrug resistance-associated protein 1-like [K05665; EC 7.6.2.3]
* 128304983: multidrug resistance-associated protein 1-like [K05665; EC 7.6.2.3]
* 128304984: multidrug resistance-associated protein 1-like [K05665; EC 7.6.2.3]
* MRP (128305108): multidrug resistance-associated protein 1 isoform X1 [K05665; EC 7.6.2.3]
* 128304107: proton-coupled folate transporter-like [K14613]
